Receptor: CDH8
Organism: Bos taurus

Ligands in cell-cell communication lists:
- CDH11: listed by ConnectomeDB2025; inferred from the human pair; PMID 29742438
- CDH8: listed by ConnectomeDB2025; inferred from the human pair; PMID 29742438